MapMan bin: Phytohormone action > cytokinin > biosynthesis > cytokinin phosphoribohydrolase (LOG)
Species: Cucumis sativus
Database: MapMan bin assignment (MapMan store resource 536)
Identifier: 11.4.1.3
Parent bin: Phytohormone action > cytokinin > biosynthesis

Genes assigned to this bin (11):
- csav3_6g039600
- csav3_6g031690
- csav3_6g013990
- csav3_6g012720
- csav3_2g029410
- csav3_3g035820
- csav3_3g045750
- csav3_3g037780
- csav3_7g001550
- csav3_7g030990
- csav3_4g035760
